# Cellular respiration > oxidative phosphorylation > NADH dehydrogenase complex > non-core modules > alpha subcomplex > component NDUFA13

Organism: Glycine max
Source: MapMan bin assignment (PLAZA 5.0)

Genes assigned to this bin (2):
- Glyma.20G079400
- LOC100789133 (NADH dehydrogenase [ubiquinone] 1 alpha subcomplex subunit 13-B)

Identifier: 2.4.1.4.1.10
Parent bin: Cellular respiration > oxidative phosphorylation > NADH dehydrogenase complex > non-core modules > alpha subcomplex
